Organism: Amphritea balenae. Proteins placed by automatic annotation (unreviewed entries).

Member: phenylacetate--CoA ligase (EC 6.2.1.30). Genes: EHS89_15860 (A0A3P1SLN1), paaF (EHS89_02590, A0A3P1SWP5)
  2-phenylacetate + ATP + CoA = phenylacetyl-CoA + AMP + diphosphate [RHEA:20956]

Pathway: phenylacetate degradation (aromatic compound metabolism) in Amphritea balenae.
